Protein digestion and absorption - Camelus dromedarius (Arabian camel)
KEGG pathway cdk04974
Organism: Camelus dromedarius (Arabian camel) (Eukaryotes > Animals > Mammals > Artiodactyla)
The steps and any description are KEGG's general ones. This genome's genes are matched to them by orthology.
Class: Organismal Systems > Digestive system

Interactions and regulation (reference wiring, genes placed by orthology):
  Key: -> activation, -| inhibition, => induced expression, =| repressed expression, --- binding, -+- dissociation, ..> indirect effect, -/- lost interaction, ... state change.
  Hydrochloric acid -> 105094886 [PGA]/105094888 [PGA]

Genes:
  DPP4 (105093689): dipeptidyl peptidase 4 isoform X1 [K01278; EC 3.4.14.5]
  PRCP (105097619): lysosomal Pro-X carboxypeptidase isoform X1 [K01285; EC 3.4.16.2]
  CPB1 (105089516): carboxypeptidase B [K01291; EC 3.4.17.2]
  CPA2 (105085436): LOW QUALITY PROTEIN: carboxypeptidase A2 [K01298; EC 3.4.17.15]
  CPB2 (105089749): carboxypeptidase B2 [K01300; EC 3.4.17.20]
  105104323: chymotrypsinogen B isoform X4 [K01310; EC 3.4.21.1]
  105105250: chymotrypsinogen A [K01310; EC 3.4.21.1]
  105106186: chymotrypsinogen B-like [K01310; EC 3.4.21.1]
  PRSS2 (105088684): anionic trypsin isoform X1 [K01312; EC 3.4.21.4]
  105106781: LOW QUALITY PROTEIN: cationic trypsin [K01312; EC 3.4.21.4]
  CELA3B (105088866): proproteinase E [K01345; EC 3.4.21.70]
  105107055: chymotrypsin-like elastase family member 2A [K01346; EC 3.4.21.71]
  MME (105094476): neprilysin [K01389; EC 3.4.24.11]
  MEP1A (105101209): LOW QUALITY PROTEIN: meprin A subunit alpha [K01395; EC 3.4.24.18]
  FXYD2 (105090183): sodium/potassium-transporting ATPase subunit gamma isoform X1 [K01538]
  ATP1A1 (105089616): sodium/potassium-transporting ATPase subunit alpha-1 [K01539; EC 7.2.2.13]
  ATP1A3 (105090227): sodium/potassium-transporting ATPase subunit alpha-3 isoform X1 [K01539; EC 7.2.2.13]
  ATP1A2 (105100141): sodium/potassium-transporting ATPase subunit alpha-2 isoform X1 [K01539; EC 7.2.2.13]
  ATP1A4 (116147050): sodium/potassium-transporting ATPase subunit alpha-4 [K01539; EC 7.2.2.13]
  ATP1B3 (105086324): sodium/potassium-transporting ATPase subunit beta-3 [K01540]
  ATP1B1 (105092738): sodium/potassium-transporting ATPase subunit beta-1 [K01540]
  ATP1B4 (105098894): protein ATP1B4 isoform X2 [K01540]
  ATP1B2 (105103012): sodium/potassium-transporting ATPase subunit beta-2 [K01540]
  KCNE3 (105097032): potassium voltage-gated channel Isk-related subfamily E member 3 [K04897]
  KCNK5 (105086728): potassium channel subfamily K member 5 [K04916]
  KCNQ1 (105106340): potassium voltage-gated channel subfamily KQT member 1 isoform X1 [K04926]
  KCNN4 (105090247): potassium intermediate/small conductance calcium-activated channel subfamily N member 4 [K04945]
  KCNJ13 (105105236): potassium inwardly-rectifying channel subfamily J member 13 [K05006]
  SLC6A19 (105102194): LOW QUALITY PROTEIN: sodium-dependent neutral amino acid transporter B(0)AT1 [K05334]
  SLC1A1 (105101964): solute carrier family 1 (neuronal/epithelial high affinity glutamate transporter), member 1 [K05612]
  SLC1A5 (105104032): solute carrier family 1 (neutral amino acid transporter), member 5 [K05616]
  SLC8A2 (105098943): sodium/calcium exchanger 2 [K05849]
  SLC8A1 (105103660): sodium/calcium exchanger 1 isoform X1 [K05849]
  105094886: pepsin A-like precursor [K06002; EC 3.4.23.1]
  105094888: LOW QUALITY PROTEIN: pregnancy-associated glycoprotein [K06002; EC 3.4.23.1]
  COL1A2 (105088734): collagen alpha-2(I) chain [K06236]
  COL1A1 (105104820): collagen alpha-1(I) chain isoform X1 [K06236]
  COL4A4 (105088289): collagen alpha-4(IV) chain isoform X1 [K06237]
  COL4A3 (105088300): collagen alpha-3(IV) chain isoform X1 [K06237]
  COL4A2 (105094076): LOW QUALITY PROTEIN: collagen alpha-2(IV) chain [K06237]
  COL4A1 (105094080): collagen alpha-1(IV) chain [K06237]
  COL4A6 (105095427): collagen alpha-6(IV) chain isoform X1 [K06237]
  COL4A5 (105099555): collagen alpha-5(IV) chain isoform X2 [K06237]
  105088769: collagen alpha-6(VI) chain-like isoform X1 [K06238]
  COL6A5 (105088770): collagen alpha-5(VI) chain isoform X1 [K06238]
  105088773: collagen alpha-4(VI) chain-like [K06238]
  COL6A1 (105090586): LOW QUALITY PROTEIN: collagen alpha-1(VI) chain [K06238]
  COL6A2 (105090598): LOW QUALITY PROTEIN: collagen alpha-2(VI) chain [K06238]
  COL6A3 (105102875): collagen alpha-3(VI) chain isoform X3 [K06238]
  SLC3A2 (105091514): 4F2 cell-surface antigen heavy chain [K06519]
  COL18A1 (105101522): LOW QUALITY PROTEIN: collagen alpha-1(XVIII) chain [K06823]
  COL17A1 (105095006): collagen type XVII alpha [K07603]
  COL9A1 (105085059): collagen alpha-1(IX) chain isoform X1 [K08131]
  COL9A3 (105095699): LOW QUALITY PROTEIN: collagen alpha-3(IX) chain [K08131]
  COL9A2 (105103374): collagen alpha-2(IX) chain [K08131]
  COL12A1 (105105555): collagen type XII alpha [K08132]
  COL14A1 (105098330): collagen type XIV alpha [K08133]
  COL15A1 (105086893): collagen type XV alpha [K08135]
  SLC16A10 (105099227): MFS transporter, MCT family, solute carrier family 16 (monocarboxylic acid transporters), member 10 [K08187]
  MEP1B (105087045): meprin A subunit beta [K08606; EC 3.4.24.63]
  CPA1 (105085388): carboxypeptidase A1 [K08779; EC 3.4.17.1]
  CPA3 (105089508): LOW QUALITY PROTEIN: mast cell carboxypeptidase A [K08780; EC 3.4.17.1]
  CTRL (105088480): LOW QUALITY PROTEIN: chymotrypsin-like protease CTRL-1 [K09632; EC 3.4.21.-]
  ACE2 (105100402): angiotensin-converting enzyme 2 [K09708; EC 3.4.17.23]
  SLC9A3 (105102198): solute carrier family 9 (sodium/hydrogen exchanger), member 3 [K12040]
  SLC7A8 (105096984): solute carrier family 7 (L-type amino acid transporter), member 8 [K13781]
  SLC7A7 (105096968): solute carrier family 7 (L-type amino acid transporter), member 7 [K13867]
  105095727: solute carrier family 7 (L-type amino acid transporter), member 9/15 [K13868]
  SLC7A9 (105096707): solute carrier family 7 (L-type amino acid transporter), member 9/15 [K13868]
  SLC15A1 (105089223): solute carrier family 15 (oligopeptide transporter), member 1 [K14206]
  SLC38A2 (105097081): sodium-coupled neutral amino acid transporter 2 isoform X1 [K14207]
  XPNPEP2 (105098824): xaa-Pro aminopeptidase 2 [K14208; EC 3.4.11.9]
  SLC36A1 (105095163): proton-coupled amino acid transporter 1 isoform X1 [K14209]
  SLC36A2 (105095164): proton-coupled amino acid transporter 2 isoform X1 [K14209]
  SLC36A3 (105095175): proton-coupled amino acid transporter 3 isoform X2 [K14209]
  SLC36A4 (105106357): proton-coupled amino acid transporter 4 isoform X1 [K14209]
  SLC3A1 (105103561): neutral and basic amino acid transport protein rBAT isoform X1 [K14210]
  ELN (105089679): elastin [K14211]
  COL13A1 (105099896): collagen alpha-1(XIII) chain isoform X1 [K16617]
  COL7A1 (105088254): collagen type VII alpha [K16628]
  COL21A1 (105092335): collagen type XXI alpha [K16629]
  COL22A1 (105101070): collagen type XXII alpha [K16630]
  COL10A1 (105088321): collagen type X alpha [K19479]
  COL2A1 (105103802): collagen alpha-1(II) chain [K19719]
  COL3A1 (105099047): collagen alpha-1(III) chain isoform X1 [K19720]
  COL11A1 (105084848): LOW QUALITY PROTEIN: collagen alpha-1(XI) chain [K19721]
  COL5A3 (105087691): collagen alpha-3(V) chain isoform X1 [K19721]
  COL24A1 (105095062): collagen alpha-1(XXIV) chain isoform X1 [K19721]
  COL5A2 (105099057): collagen alpha-2(V) chain isoform X1 [K19721]
  COL11A2 (105101395): collagen alpha-2(XI) chain isoform X1 [K19721]
  COL27A1 (105103773): collagen alpha-1(XXVII) chain isoform X1 [K19721]
  COL5A1 (105106307): LOW QUALITY PROTEIN: collagen alpha-1(V) chain [K19721]
  COL8A2 (105086950): collagen type VIII alpha [K23455]
  COL8A1 (105087736): collagen type VIII alpha [K23455]
  COL28A1 (105088712): collagen type XXVIII alpha [K23619]
  COL16A1 (105085828): collagen type XVI alpha [K24339]
  COL19A1 (105085052): collagen alpha-1(XIX) chain isoform X1 [K24340]
  COL23A1 (105099616): collagen alpha-1(XXIII) chain [K24355]
  COL25A1 (105089894): collagen alpha-1(XXV) chain isoform X14 [K24356]
  COL20A1 (105095704): collagen type XX alpha [K24357]
  COL26A1 (105092396): collagen type XXVI alpha (EMI domain-containing protein 2) [K24358]
